A KEGG organism pathway
Organism: Beta vulgaris (sugar beet) (Eukaryotes > Plants > Eudicots > Goosefoot family)
Genes are placed on KEGG's reference pathway by orthology. The organism may not use every step.

[Reactions]
- trans-2,3-Dehydroacyl-CoA => Acyl-CoA. Acyl-CoA + NADP+ <=> trans-2,3-Dehydroacyl-CoA + NADPH + H+ (R07162, EC 1.3.1.38). Catalysed by mitochondrial enoyl-[acyl-carrier protein] reductase / trans-2-enoyl-CoA reductase: LOC104900250 (104900250).
- trans-Hex-2-enoyl-CoA => Hexanoyl-CoA. trans-Hex-2-enoyl-CoA + NADPH + H+ <=> Hexanoyl-CoA + NADP+ (R06985, EC 1.3.1.38). Catalysed by mitochondrial enoyl-[acyl-carrier protein] reductase / trans-2-enoyl-CoA reductase: LOC104900250.
- trans-Oct-2-enoyl-CoA => Octanoyl-CoA. Octanoyl-CoA + NADP+ <=> trans-Oct-2-enoyl-CoA + NADPH + H+ (R03776, EC 1.3.1.38). Catalysed by mitochondrial enoyl-[acyl-carrier protein] reductase / trans-2-enoyl-CoA reductase: LOC104900250.
- trans-Dec-2-enoyl-CoA => Decanoyl-CoA. Decanoyl-CoA + NADP+ <=> trans-Dec-2-enoyl-CoA + NADPH + H+ (R04753, EC 1.3.1.38). Catalysed by mitochondrial enoyl-[acyl-carrier protein] reductase / trans-2-enoyl-CoA reductase: LOC104900250.
- 2-trans-Dodecenoyl-CoA => Lauroyl-CoA. Lauroyl-CoA + NADP+ <=> 2-trans-Dodecenoyl-CoA + NADPH + H+ (R03856, EC 1.3.1.38). Catalysed by mitochondrial enoyl-[acyl-carrier protein] reductase / trans-2-enoyl-CoA reductase: LOC104900250.
- trans-Tetradec-2-enoyl-CoA => Tetradecanoyl-CoA. Tetradecanoyl-CoA + NADP+ <=> trans-Tetradec-2-enoyl-CoA + NADPH + H+ (R03989, EC 1.3.1.38). Catalysed by mitochondrial enoyl-[acyl-carrier protein] reductase / trans-2-enoyl-CoA reductase: LOC104900250.
- trans-Hexadec-2-enoyl-CoA => Palmitoyl-CoA. Palmitoyl-CoA + NADP+ <=> trans-Hexadec-2-enoyl-CoA + NADPH + H+ (R01278, EC 1.3.1.38). Catalysed by mitochondrial enoyl-[acyl-carrier protein] reductase / trans-2-enoyl-CoA reductase: LOC104900250.
- Palmitoyl-CoA => Hexadecanoic acid. Palmitoyl-CoA + H2O <=> CoA + Hexadecanoic acid (R01274, EC 3.1.2.2, 3.1.2.22). Catalysed by acyl-coenzyme A thioesterase 1/2/4: 104887520, 104887531; palmitoyl-protein thioesterase: LOC104892862 (104892862), LOC104892791 (104892791), LOC109134995 (109134995), LOC104908794 (104908794).
- Malonyl-CoA + Very-long-chain acyl-CoA => Very-long-chain 3-oxoacyl-CoA. Very-long-chain acyl-CoA + Malonyl-CoA <=> Very-long-chain 3-oxoacyl-CoA + CO2 + CoA (R10825, EC 2.3.1.199). Catalysed by 3-ketoacyl-CoA synthase: 104906580, 104905850, 104905974, 104904349, 104902115, 104900185, 104886938, 104904140, 104890324, 104886809, 104887704, 104897138, 104897143, 104905984, 104896300, 104897892, 104896500, 104898217.
- Very-long-chain 3-oxoacyl-CoA => Very-long-chain (3R)-3-hydroxyacyl-CoA. Very-long-chain (3R)-3-hydroxyacyl-CoA + NADP+ <=> Very-long-chain 3-oxoacyl-CoA + NADPH + H+ (R10826, EC 1.1.1.330). Catalysed by 17beta-estradiol 17-dehydrogenase / very-long-chain 3-oxoacyl-CoA reductase: 104897234, 104897235.
- Very-long-chain (3R)-3-hydroxyacyl-CoA => Very-long-chain trans-2,3-dehydroacyl-CoA. Very-long-chain (3R)-3-hydroxyacyl-CoA <=> Very-long-chain trans-2,3-dehydroacyl-CoA + H2O (R10827, EC 4.2.1.134). Catalysed by very-long-chain (3R)-3-hydroxyacyl-CoA dehydratase: 104900172, 104895506.
- Very-long-chain trans-2,3-dehydroacyl-CoA => Long-chain acyl-CoA. Very-long-chain acyl-CoA + NADP+ <=> Very-long-chain trans-2,3-dehydroacyl-CoA + NADPH + H+ (R10828, EC 1.3.1.93). Catalysed by very-long-chain enoyl-CoA reductase: LOC104904012 (104904012).
- Long-chain acyl-CoA => Long-chain fatty acid. Long-chain acyl-CoA + H2O <=> Long-chain fatty acid + CoA (R09450, EC 3.1.2.2). Catalysed by acyl-coenzyme A thioesterase 1/2/4: 104887520, 104887531.

This pathway is Fatty acid elongation - Beta vulgaris (sugar beet).
KEGG pathway bvg00062
Class: Metabolism > Lipid metabolism

[Modules complete in this genome]
- Fatty acid elongation in endoplasmic reticulum (M00415)
